A KEGG organism pathway
Organism: Nitrobacter winogradskyi (Prokaryotes > Bacteria > Alphaproteobacteria > Nitrobacter)
Genes are placed on KEGG's reference pathway by orthology. The organism may not use every step.

[Interactions and regulation (reference wiring, genes placed by orthology)]
Nwi_0344 [ptsH] activates Nwi_0345 [manXa] by phosphorylation.
Nwi_0345 [manXa] is linked to D-Mannose 6-phosphate (relation type not given).
D-Mannose is linked to Nwi_0345 [manXa] (relation type not given).
Nitrogen is linked to Nwi_0179 [ptsN] (relation type not given).

[Genes]
Nwi_0344: phosphoryl transfer system, HPr [K02784]
Nwi_0345: PTS system fructose subfamily IIA component [K02793; EC 2.7.1.191]
Nwi_0378: PTSINtr with GAF domain, PtsP [K08484; EC 2.7.3.9]
Nwi_0179: PTS IIA-like nitrogen-regulatory protein PtsN [K02806; EC 2.7.1.-]

[Compounds on the reference map, across all species]
Pyruvate; D-Glucose; Ascorbate; Phosphoenolpyruvate; Sucrose; D-Glucose 6-phosphate; D-Fructose; D-Galactose; N-Acetyl-D-glucosamine; D-Mannose; Cellobiose; Maltose; Lactose; D-Mannose 6-phosphate; D-Glucosamine; D-Glucosamine 6-phosphate; D-Fructose 1,6-bisphosphate; N-Acetyl-D-glucosamine 6-phosphate; Mannitol; D-Mannitol 1-phosphate; alpha,alpha'-Trehalose 6-phosphate; Nitrogen; D-Sorbitol; alpha,alpha-Trehalose; D-Fructose 1-phosphate; Sorbitol 6-phosphate; D-Galactose 6-phosphate; N-Acetyl-D-galactosamine; Salicin; Sorbose; Chitobiose; Galactitol; D-Glucoside; D-Galactosamine; N-Acetylmuramate; Sorbose 1-phosphate; Maltose 6'-phosphate; 2-Amino-2-deoxy-D-gluconate; 6-Phospho-beta-D-glucosyl-(1,4)-D-glucose; Lactose 6'-phosphate; Arbutin; Arbutin 6-phosphate; Salicin 6-phosphate; Galactitol 1-phosphate; N-Acetyl-D-galactosamine 6-phosphate; D-Galactosamine 6-phosphate; 2-O-(alpha-D-Mannosyl)-D-glycerate; L-Ascorbate 6-phosphate; Fructoselysine; Fructoselysine 6-phosphate; Sucrose 6-phosphate; N-Acetylmuramic acid 6-phosphate; 2-O-(6-Phospho-alpha-mannosyl)-D-glycerate; D-Glucosaminate-6-phosphate; Glucoselysine; Glucoselysine-6-phosphate; N,N'-Diacetylchitobiose 6'-phosphate

Name of this pathway: Phosphotransferase system (PTS) - Nitrobacter winogradskyi
KEGG pathway nwi02060
Class: Environmental Information Processing > Membrane transport

The phosphoenolpyruvate (PEP)-dependent phosphotransferase system (PTS) is a major mechanism used by bacteria for uptake of carbohydrates, particularly hexoses, hexitols, and disaccharides, where the source of energy is from PEP. The PTS consists of two general components, enzyme I (EI) and histidine phosphocarrier protein (HPr), and of membrane-bound sugar specific permeases (enzymes II). Each enzyme II (EII) complex consists of one or two hydrophobic integral membrane domains (domains C and D) and two hydrophilic domains (domains A and B). EII complexes may exist as distinct proteins or as a single multidomain protein. The PTS catalyzes the uptake of carbohydrates and their conversion into their respective phosphoesters during transport. There are four successive phosphoryl transfers in the PTS. Initial autophosphorylation of EI, using PEP as a substrate, is followed by transfer of the phosphoryl group from EI to HPr. EIIA catalyzes the self-phosphoryl transfer from HPr after which the phosphoryl group is transferred to histidine or cysteine residues of EIIB. The sugar is transported through the membrane-bound EIIC and is phosphorylated by the appropriate sugar-specific EIIB.

[Related pathways]
Fructose and mannose metabolism
